Organism: Danio rerio

Inferred computationally, by protein orthology, from the curated human pathway; names of forms and residue numbers follow that pathway's proteins.

Steps (the source gives no order):

Step 1. NUDT1 hydrolyses 2-oxo-dATP to 2-oxo-dAMP
Inputs: 2-oxo-dATP(4-) + H2O
Outputs: 2-oxo-dAMP(2-) + PPi + H+
Takes place in: cytosol
Catalyst: NUDT1, 2-hydroxy-dATP hydrolase activity
Where:
  2-oxo-dATP(4-) = 2-hydroxy-dATP(4-)
  2-oxo-dAMP(2-) = 2-hydroxy-dAMP(2-)
  NUDT1 = any of NUDT1p18:Mg2+, NUDT1p21:Mg2+, NUDT1p22:Mg2+, NUDT1p26:Mg2+
  NUDT1p18:Mg2+ = complex of NUDT1-4 (nudt1), Mg2+
  NUDT1p21:Mg2+ = complex of Mg2+, NUDT1 p21 (nudt1)
  NUDT1p22:Mg2+ = complex of Mg2+, NUDT1-2 (nudt1)
  NUDT1p26:Mg2+ = complex of Mg2+, NUDT1 p26 (nudt1)
PMID: 7782328, 11756418, 12857738, 10536140, 10373420, 15133035
Leads on, in another pathway, to: PPA1 hydrolyzes pyrophosphate to orthophosphate

Step 2. NUDT18 hydrolyses 8-oxo-GDP to 8-oxo-GMP
Inputs: 8-oxo-GDP(3-) + H2O
Outputs: Pi + H+ + 8-oxo-GMP(2-)
Takes place in: cytosol
Catalyst: NUDT18-1 (nudt18), 8-oxo-GDP phosphatase activity (EC 3.6.1.58)
PMID: 22556419

Step 3. NUDT16 hydrolyses dIDP to dIMP
Inputs: H2O + dIDP
Outputs: Pi + H+ + dIMP
Takes place in: nucleoplasm
Catalyst: NUDT16 dimer, dIDP phosphatase activity
Positive regulators: Mg2+
Where:
  dIDP = 2'-deoxyinosine 5'-diphosphate(3-)
  dIMP = 2'-deoxyinosine 5'-phosphate(2-)
  NUDT16 dimer = complex of 2 NUDT16 (zgc:103759)
PMID: 20385596, 17567574

Step 4. NUDT1 hydrolyzes N6-methyl-dATP to N6-methyl-dAMP
Inputs: N(6)-methyl-dATP(4-) + H2O
Outputs: PPi + H+ + N(6)-methyl-dAMP(2-)
Takes place in: cytosol
Catalyst: NUDT1, hydrolase activity, acting on acid anhydrides, in phosphorus-containing anhydrides (EC 3.6.1)
PMID: 22556419, 7782328, 32144205, 10536140, 8226881, 15133035
Leads on, in another pathway, to: PPA1 hydrolyzes pyrophosphate to orthophosphate; MAPDA hydrolyzes N6-methyl-dAMP to dIMP and methylamine

Step 5. NUDT1 hydrolyzes N6-methyl-ATP to N6-methyl-AMP
Inputs: N(6)-methyl-ATP(4-) + H2O
Outputs: N(6)-methyl-AMP(2-) + PPi + H+
Takes place in: cytosol
Catalyst: NUDT1, hydrolase activity, acting on acid anhydrides, in phosphorus-containing anhydrides (EC 3.6.1)
PMID: 22556419, 7782328, 32144205, 10536140, 8226881, 15133035
Leads on, in another pathway, to: Deamination of N6-methyl-AMP to form IMP; PPA1 hydrolyzes pyrophosphate to orthophosphate

Step 6. NUDT16 hydrolyses IDP to IMP
Inputs: H2O + IDP
Outputs: IMP + Pi + H+
Takes place in: nucleoplasm
Catalyst: NUDT16 dimer, IDP phosphatase activity (EC 3.6.1.64)
Positive regulators: Mg2+
PMID: 20385596, 17567574

Step 7. NUDT1 hydrolyses 2-oxo-ATP to 2-oxo-AMP
Inputs: 2-oxo-ATP(4-) + H2O
Outputs: 2-oxo-AMP(2-) + PPi + H+
Takes place in: cytosol
Catalyst: NUDT1, 2-hydroxy-ATP hydrolase activity
PMID: 7782328, 11139615, 15133035
Leads on, in another pathway, to: PPA1 hydrolyzes pyrophosphate to orthophosphate

Step 8. NUDT18 hydrolyses 8-oxo-dGDP to 8-oxo-dGMP
Inputs: 8-oxo-dGDP(3-) + H2O
Outputs: 8-oxo-dGMP(2-) + Pi + H+
Takes place in: cytosol
Catalyst: NUDT18-1 (nudt18), 8-oxo-dGDP phosphatase activity (EC 3.6.1.58)
PMID: 22556419

Step 9. NUDT18 hydrolyses 8-oxo-dADP to 8-oxo-dAMP
Inputs: 8-oxo-dADP(3-) + H2O
Outputs: Pi + H+ + 8-oxo-dAMP(2-)
Takes place in: cytosol
Catalyst: NUDT18-1 (nudt18), 8-hydroxy-dADP phosphatase activity
PMID: 22556419

Step 10. NUDT1 hydrolyses 8-oxo-dGTP to 8-oxo-dGMP
Inputs: 8-oxo-dGTP(4-) + H2O
Outputs: 8-oxo-dGMP(2-) + PPi + H+
Takes place in: cytosol
Catalyst: NUDT1, 8-oxo-7,8-dihydrodeoxyguanosine triphosphate pyrophosphatase activity (EC 3.6.1.55)
PMID: 22556419, 7782328, 12857738, 10536140, 8226881, 15133035

Step 11. NUDT1 hydrolyses 8-oxo-dATP to 8-oxo-dAMP
Inputs: 8-oxo-dATP(4-) + H2O
Outputs: PPi + H+ + 8-oxo-dAMP(2-)
Takes place in: cytosol
Catalyst: NUDT1, 8-oxo-(d)RTP hydrolase activity (EC 3.6.1.9)
PMID: 7782328, 12857738, 10536140, 10373420, 15133035
Leads on, in another pathway, to: PPA1 hydrolyzes pyrophosphate to orthophosphate

Step 12. Cytosolic NUDT5 hydrolyses ADP-ribose to R5P and AMP
Inputs: ADP-D-ribose + H2O
Outputs: AMP + R5P + 2 H+
Takes place in: cytosol
Catalyst: NUDT5 dimer, ADP-ribose diphosphatase activity (active unit: NUDT5) (EC 3.6.1.13)
Where:
  R5P = D-ribofuranose 5-phosphate(2-)
  NUDT5 dimer = complex of 2 NUDT5, 6 Mg2+
PMID: 17052728, 18462755, 21389046

Step 13. Mitochondrial NUDT9 hydrolyses ADP-ribose to R5P and AMP
Inputs: ADP-Rib + H2O
Outputs: R5P + 2 H+ + AMP
Takes place in: mitochondrial matrix
Catalyst: NUDT9, ADP-ribose diphosphatase activity (active unit: NUDT9-1) (EC 3.6.1.13)
Where:
  ADP-Rib = ADP-D-ribose(2-)
  NUDT9 = complex of 2 Mg2+, NUDT9-1
PMID: 12427752, 12948489

Step 14. ADPRM hydrolyses ADP-ribose to R5P and AMP
Inputs: ADP-D-ribose + H2O
Outputs: AMP + R5P + 2 H+
Takes place in: cytosol
Catalyst: ADPRM:Mn2+, ADP-ribose diphosphatase activity (EC 3.6.1.13)
Where:
  ADPRM:Mn2+ = complex of ADPRM, Mn2+
PMID: 25692488

Step 15. NUDT15 hydrolyses 8-oxo-dGDP to 8-oxo-dGMP
Inputs: 8-oxo-dGDP(3-) + H2O
Outputs: 8-oxo-dGMP(2-) + Pi + H+
Takes place in: cytosol
Catalyst: NUDT15, 8-oxo-dGDP phosphatase activity (EC 3.6.1.58)
PMID: 22556419

Step 16. NUDT15 hydrolyses 8-oxo-dGTP to 8-oxo-dGMP
Inputs: 8-oxo-dGTP(4-) + H2O
Outputs: 8-oxo-dGMP(2-) + PPi + H+
Takes place in: cytosol
Catalyst: NUDT15, 8-oxo-7,8-dihydrodeoxyguanosine triphosphate pyrophosphatase activity (EC 3.6.1.55)
PMID: 22556419, 12767940

Step 17. NUDT1 hydrolyzes O6-methyl-dGTP to O6-methyl-dGMP
Inputs: O(6)-methyl-dGTP(4-) + H2O
Outputs: O(6)-methyl-dGMP(2-) + PPi + H+
Takes place in: cytosol
Catalyst: NUDT1, hydrolase activity, acting on acid anhydrides, in phosphorus-containing anhydrides (EC 3.6.1)
PMID: 22556419, 7782328, 10536140, 8226881, 30304478, 15133035
Leads on, in another pathway, to: PPA1 hydrolyzes pyrophosphate to orthophosphate

Genes (7): adprm, nudt1, nudt15, nudt18, nudt5, nudt9, zgc:103759

Pathway: Phosphate bond hydrolysis by NUDT proteins
Reactome R-DRE-2393930; GO: nucleobase-containing small molecule metabolic process (GO:0055086)

Parent pathway: Purine catabolism

PMID: 20385596, 12427752, 22556419, 12948489, 16378245, 15581572